# ATPAF1
Organism: Homo sapiens
Evidence: text mining, prediction, high-throughput screens or automatic expansion of pathway diagrams; not curated as such by hand
Identifier: Q5TC12
Protein name: ATP synthase mitochondrial F1 complex assembly factor 1

Text-mined or predicted regulation:
1. E2F4 (Transcription factor E2F4) regulates transcription of ATPAF1 [HTRIdb, PAZAR, DoRothEA confidence D; PMID 17531812]
2. Transcription factors without a cited paper, each regulates transcription of ATPAF1: CTCF, FOXA1, GATA3, TFAP2C [PAZAR, DoRothEA confidence D]

Intercellular roles and location: intracellular